(R)-pantothenate biosynthesis in Rhodopseudomonas rhenobacensis

Class: Cofactor biosynthesis. Proteins placed by automatic annotation (unreviewed entries).

Sub-pathway: (R)-pantoate from 3-methyl-2-oxobutanoate
Step 1 of 2: 3-methyl-2-oxobutanoate hydroxymethyltransferase (EC 2.1.2.11). Genes: panB (HNR60_001239, A0A7W7Z1W0)
  (6R)-5,10-methylene-5,6,7,8-tetrahydrofolate + 3-methyl-2-oxobutanoate + H2O = 2-dehydropantoate + (6S)-5,6,7,8-tetrahydrofolate [RHEA:11824]
Step 2 of 2: 2-dehydropantoate 2-reductase (EC 1.1.1.169). Genes: HNR60_000099 (A0A7W7YZT0), HNR60_001320 (A0A7W7Z2P5)
  (R)-pantoate + NADP(+) = 2-dehydropantoate + NADPH + H(+) [RHEA:16233]

Sub-pathway: (R)-pantothenate from (R)-pantoate and beta-alanine
Step 1 of 1: pantoate--beta-alanine ligase (AMP-forming) (EC 6.3.2.1). Genes: panC (HNR60_001908, A0A7W7Z385)
  (R)-pantoate + beta-alanine + ATP = (R)-pantothenate + AMP + diphosphate + H(+) [RHEA:10912]
